# Vancomycin resistance - Thermus thermophilus HB27
KEGG pathway tth01502
Organism: Thermus thermophilus HB27 (Prokaryotes > Bacteria > Deinococcota > Thermus)
Genes are placed on KEGG's reference pathway by orthology. The organism may not use every step.
Class: Human Diseases > Drug resistance: antimicrobial

Genes:
* TT_C1223: D-alanine-D-alanine ligase [K01921; EC 6.3.2.4]
* TT_C1944: alanine racemase [K01775; EC 5.1.1.1]
* TT_C0714: UDP-N-acetylmuramoylalanyl-D-glutamyl-L-ornithine-D-alanyl-D-alanine ligase [K01929; EC 6.3.2.10]
* TT_C0716: phospho-N-acetylmuramoyl-pentapeptide-transferase [K01000; EC 2.7.8.13]
* TT_C0719: UDP-N-acetylglucosamine-N-acetylmuramyl-(pentapeptide) pyrophosphoryl-undecaprenol N-acetylglucosamine transferase [K02563; EC 2.4.1.227]
